A KEGG organism pathway
Organism: Actinobacillus arthritidis (Prokaryotes > Bacteria > other Gammaproteobacteria > Actinobacillus)
Genes are placed on KEGG's reference pathway by orthology. The organism may not use every step.

## Reactions
(R)-2-Methylmalate <=> 2-Methylmaleate. (R)-2-Methylmalate <=> 2-Methylmaleate + H2O (R03896, EC 4.2.1.35). Catalysed by 3-isopropylmalate/(R)-2-methylmalate dehydratase small subunit: leuD (NYR89_00515).
2-Methylmaleate <=> D-erythro-3-Methylmalate. 2-Methylmaleate + H2O <=> D-erythro-3-Methylmalate (R03898, EC 4.2.1.35). Catalysed by 3-isopropylmalate/(R)-2-methylmalate dehydratase small subunit: leuD.
Pyruvate => (S)-2-Acetolactate. (S)-2-Acetolactate + CO2 <=> 2 Pyruvate (R00226, EC 2.2.1.6). Catalysed by acetolactate synthase I/II/III large subunit: ilvG (NYR89_06525); acetolactate synthase I/III small subunit: ilvN (NYR89_03005); acetolactate synthase II small subunit: ilvM (NYR89_06530).
Itaconate <=> Itaconyl-CoA. ATP + Itaconate + CoA <=> ADP + Orthophosphate + Itaconyl-CoA (R02404, EC 6.2.1.5). Catalysed by succinyl-CoA synthetase alpha subunit: sucD (NYR89_04500).

This pathway is C5-Branched dibasic acid metabolism - Actinobacillus arthritidis.
KEGG pathway aart00660
Class: Metabolism > Carbohydrate metabolism
